Organism: Quercus lobata
Source: MapMan bin assignment (PLAZA 5.0)

Genes assigned to this bin (1):
- RID2 (S-adenosyl-L-methionine-dependent methyltransferases superfamily protein)

MapMan bin: Protein biosynthesis > ribosome biogenesis > rRNA biosynthesis > post-transcriptional rRNA modification > methylation > rRNA guanosine methyltransferase (RID2/Bud23/WBSCR22)
Identifier: 17.1.1.2.1.4
Parent bin: Protein biosynthesis > ribosome biogenesis > rRNA biosynthesis > post-transcriptional rRNA modification > methylation
